Glycerophospholipid metabolism in Butyrivibrio fibrisolvens 16 4 (part 1 of 2)
Subsystem of AGORA2 Butyrivibrio fibrisolvens 16 4, a genome-scale metabolic model of Butyrivibrio fibrisolvens 16 4, version 2.01. It holds 143 reactions and 16 genes.

1. 14-methyl-hexa-decanoyl-ACP[acyl-carrier-protein] transferase (AIHPDCOATA), EC 2.3.1.180
   14-methyl-hexa-decanoyl-ACP + CoA <=> acyl carrier protein + fa12coa,Anteiso-C17:0 CoA Anteisoheptadecanoyl-CoA  (cytosol)
   Genes: 657324.3.peg.600

2. 2-methylbutanoyl-CoA[acyl-carrier-protein] transferase (2MBCOATA), EC 2.3.1.180
   2-methylbutanoyl-CoA(4-) + acyl carrier protein <=> 2-methylbutanoyl-ACP,2-methylbutyryl-ACP + CoA  (cytosol)
   Genes: 657324.3.peg.600

3. 12-methyl-tetra-decanoyl-ACP[acyl-carrier-protein] transferase (AIPDCOATA), EC 2.3.1.180
   12-methyl-tetra-decanoyl-ACP + CoA <=> acyl carrier protein + fa4coa,Anteiso-C15:0 CoA Anteisopentadecanoyl-CoA  (cytosol)
   Genes: 657324.3.peg.600

4. 2-methylpropionyl-CoA[acyl-carrier-protein] transferase (IBCOATA), EC 2.3.1.180
   acyl carrier protein + isobutyryl-CoA(4-) <=> 2-methylpropionyl-ACP,isobutyryl-ACP + CoA  (cytosol)
   Genes: 657324.3.peg.600

5. 14-methyl-pentadecanoyl-ACP[acyl-carrier-protein] transferase (IHDCOATA), EC 2.3.1.180
   14-methyl-pentadecanoyl-ACP + CoA <=> acyl carrier protein + fa6coa,Iso-C16:0 CoA Isohexadecanoyl-CoA  (cytosol)
   Genes: 657324.3.peg.600

6. 15-methyl-hexa-decanoyl-ACP[acyl-carrier-protein] transferase (IHPDCOATA), EC 2.3.1.180
   15-methyl-hexa-decanoyl-ACP + CoA <=> acyl carrier protein + fa11coa, Iso-C17:0 CoA Isoheptadecanoyl-CoA  (cytosol)
   Genes: 657324.3.peg.600

7. 13-methyl-tetra-decanoyl-ACP[acyl-carrier-protein] transferase (IPDCOATA), EC 2.3.1.180
   13-methyl-tetra-decanoyl-ACP + CoA <=> acyl carrier protein + fa3coa,Iso-C15:0 CoA Isopentadecanoyl-CoA  (cytosol)
   Genes: 657324.3.peg.600

8. 12-methyl-tridecanoyl-ACP[acyl-carrier-protein] transferase (ITDCOATA), EC 2.3.1.180
   12-methyl-tridecanoyl-ACP + CoA <=> acyl carrier protein + fa1coa,Iso-C14:0 CoA Isotetradecanoyl-CoA  (cytosol)
   Genes: 657324.3.peg.600

9. 3-methylbutanoyl-CoA[acyl-carrier-protein] transferase (IVCOATA), EC 2.3.1.180
   acyl carrier protein + Isovaleryl-CoA <=> 3-methylbutanoyl-ACP,isovaleryl-ACP + CoA  (cytosol)
   Genes: 657324.3.peg.600

10. hexadecanoyl-ACP[acyl-carrier-protein] transferase (PMTCOATA), EC 2.3.1.180
   CoA + Palmitoyl-ACP (n-C16:0ACP) <=> acyl carrier protein + Palmitoyl-CoA (n-C16:0CoA)  (cytosol)
   Genes: 657324.3.peg.600

11. stearyl-ACP[acyl-carrier-protein] transferase (STCOATA), EC 2.3.1.180
   CoA + Octadecanoyl-ACP (n-C18:0ACP) <=> acyl carrier protein + Stearoyl-CoA (n-C18:0CoA)  (cytosol)
   Genes: 657324.3.peg.600

12. tetradecanoyl-ACP[acyl-carrier-protein] transferase (TDCOATA), EC 2.3.1.180
   CoA + Myristoyl-ACP (n-C14:0ACP) <=> acyl carrier protein + Tetradecanoyl-CoA (n-C14:0CoA)  (cytosol)
   Genes: 657324.3.peg.600

13. myristoyl-1-acylglycerol-3-phosphate O-acyltransferase (ACOAAGPAT140), EC 2.3.1.51
   1-tetradecanoyl-sn-glycerol 3-phosphate + Tetradecanoyl-CoA (n-C14:0CoA) => CoA + 1,2-ditetradecanoyl-sn-glycerol 3-phosphate  (cytosol)
   Genes: 657324.3.peg.1685 or 657324.3.peg.240

14. CDP-diacylglycerol synthetase (n-C14:0) (DASYN140), EC 2.7.7.41
   CTP + H+ + 1,2-ditetradecanoyl-sn-glycerol 3-phosphate => CDP-1,2-ditetradecanoylglycerol + Diphosphate  (cytosol)
   Genes: 657324.3.peg.1871

15. Phosphatidylglycerol synthase (n-C14:0) (PGSA140), EC 2.7.8.5
   CDP-1,2-ditetradecanoylglycerol + Glycerol 3-phosphate => CMP + H+ + Phosphatidylglycerophosphate (ditetradecanoyl, n-C14:0)  (cytosol)
   Genes: 657324.3.peg.1647

16. phosphatidylglycerol phosphate phosphatase (n-C14:0) (PGPP140), EC 3.1.3.27
   H2O + Phosphatidylglycerophosphate (ditetradecanoyl, n-C14:0) => Phosphatidylglycerol (ditetradecanoyl, n-C14:0) + phosphate  (cytosol)
   Genes: 657324.3.peg.2882

17. Phosphatidylserine syntase (n-C14:0) (PSSA140), EC 2.7.8.8
   CDP-1,2-ditetradecanoylglycerol + L-serine => CMP + H+ + phosphatidylserine (ditetradecanoyl, n-C14:0)  (cytosol)
   Genes: 657324.3.peg.2537

18. stearoyl-1-acylglycerol-3-phosphate O-acyltransferase (ACOAAGPAT180), EC 2.3.1.51
   1-octadecanoyl-sn-glycerol 3-phosphate + Stearoyl-CoA (n-C18:0CoA) => CoA + 1,2-dioctadecanoyl-sn-glycerol 3-phosphate  (cytosol)
   Genes: 657324.3.peg.1685 or 657324.3.peg.240

19. CDP-diacylglycerol synthetase (n-C18:0) (DASYN180), EC 2.7.7.41
   CTP + H+ + 1,2-dioctadecanoyl-sn-glycerol 3-phosphate => CDP-1,2-dioctadecanoylglycerol + Diphosphate  (cytosol)
   Genes: 657324.3.peg.1871

20. Phosphatidylglycerol synthase (n-C18:0) (PGSA180), EC 2.7.8.5
   CDP-1,2-dioctadecanoylglycerol + Glycerol 3-phosphate => CMP + H+ + Phosphatidylglycerophosphate (dioctadecanoyl, n-C18:0)  (cytosol)
   Genes: 657324.3.peg.1647

21. phosphatidylglycerol phosphate phosphatase (n-C18:0) (PGPP180), EC 3.1.3.27
   H2O + Phosphatidylglycerophosphate (dioctadecanoyl, n-C18:0) => Phosphatidylglycerol (dioctadecanoyl, n-C18:0) + phosphate  (cytosol)
   Genes: 657324.3.peg.2882

22. Phosphatidylserine syntase (n-C18:0) (PSSA180), EC 2.7.8.8
   CDP-1,2-dioctadecanoylglycerol + L-serine => CMP + H+ + phosphatidylserine (dioctadecanoyl, n-C18:0)  (cytosol)
   Genes: 657324.3.peg.2537

23. Phosphatidate phosphatase (n-C18:0) (PAPA180), EC 3.1.3.4
   H2O + 1,2-dioctadecanoyl-sn-glycerol 3-phosphate => 1,2-Diacyl-sn-glycerol (dioctadecanoyl, n-C18:0) + phosphate  (cytosol)

24. palmitoyl-1-acylglycerol-3-phosphate O-acyltransferase (ACOAAGPAT160), EC 2.3.1.51
   1-hexadecanoyl-sn-glycerol 3-phosphate + Palmitoyl-CoA (n-C16:0CoA) => CoA + 1,2-dihexadecanoyl-sn-glycerol 3-phosphate  (cytosol)
   Genes: 657324.3.peg.1685 or 657324.3.peg.240

25. CDP-diacylglycerol synthetase (n-C16:0) (DASYN160), EC 2.7.7.41
   CTP + H+ + 1,2-dihexadecanoyl-sn-glycerol 3-phosphate => CDP-1,2-dihexadecanoylglycerol + Diphosphate  (cytosol)
   Genes: 657324.3.peg.1871

26. Phosphatidylglycerol synthase (n-C16:0) (PGSA160), EC 2.7.8.5
   CDP-1,2-dihexadecanoylglycerol + Glycerol 3-phosphate => CMP + H+ + Phosphatidylglycerophosphate (dihexadecanoyl, n-C16:0)  (cytosol)
   Genes: 657324.3.peg.1647

27. phosphatidylglycerol phosphate phosphatase (n-C16:0) (PGPP160), EC 3.1.3.27
   H2O + Phosphatidylglycerophosphate (dihexadecanoyl, n-C16:0) => Phosphatidylglycerol (dihexadecanoyl, n-C16:0) + phosphate  (cytosol)
   Genes: 657324.3.peg.2882

28. Phosphatidylserine syntase (n-C16:0) (PSSA160), EC 2.7.8.8
   CDP-1,2-dihexadecanoylglycerol + L-serine => CMP + H+ + phosphatidylserine (dihexadecanoyl, n-C16:0)  (cytosol)
   Genes: 657324.3.peg.2537

29. isotetradecanoyl-1-acylglycerol-3-phosphate O-acyltransferase (ACOAAGPATI14), EC 2.3.1.51
   1-isotetradecanoyl-sn-glycerol 3-phosphate (12-methyl-tridecanoyl, iso-C14) + fa1coa,Iso-C14:0 CoA Isotetradecanoyl-CoA => CoA + H+ + 1,2-diisotetradecanoyl-sn-glycerol 3-phosphate (12-methyl-tridecanoyl, iso-C14)  (cytosol)
   Genes: 657324.3.peg.1685 or 657324.3.peg.240

30. isotetradecanoyl-phosphatidate cytidylyltransferase (DASYNI14), EC 2.7.7.41
   CTP + H+ + 1,2-diisotetradecanoyl-sn-glycerol 3-phosphate (12-methyl-tridecanoyl, iso-C14) => CDP-1,2-diisotetradecanoylglycerol (12-methyl-tridecanoyl, iso-C14) + Diphosphate  (cytosol)
   Genes: 657324.3.peg.1871

31. isotetradecanoyl-CDPdiacylglycerolsn-glycerol-3-phosphate 3-phosphatidyltransferase (PGSAI14), EC 2.7.8.5
   CDP-1,2-diisotetradecanoylglycerol (12-methyl-tridecanoyl, iso-C14) + Glycerol 3-phosphate => CMP + H+ + Phosphatidylglycerophosphate (12-methyltridecanoyl, iso-C14)  (cytosol)
   Genes: 657324.3.peg.1647

32. isotetradecanoyl-Phosphatidylglycerophosphate phosphohydrolase (PGPPI14), EC 3.1.3.27
   H2O + Phosphatidylglycerophosphate (12-methyltridecanoyl, iso-C14) => Phosphatidylglycerol (12-methyltridecanoyl, iso-C14) + phosphate  (cytosol)
   Genes: 657324.3.peg.2882

33. isotetradecanoyl-CDPdiacylglycerol-serine O-phosphatidyltransferase (PSSAI14), EC 2.7.8.8
   CDP-1,2-diisotetradecanoylglycerol (12-methyl-tridecanoyl, iso-C14) + L-serine => CMP + H+ + Phosphatidylserine (12-methyl-tridecanoyl, iso-C14)  (cytosol)
   Genes: 657324.3.peg.2537

34. isotetradecanoyl-glycerol-3-phosphate O-acyltransferase (G3PATI14), EC 2.3.1.15
   Glycerol 3-phosphate + H+ + fa1coa,Iso-C14:0 CoA Isotetradecanoyl-CoA => 1-isotetradecanoyl-sn-glycerol 3-phosphate (12-methyl-tridecanoyl, iso-C14) + CoA  (cytosol)
   Genes: 657324.3.peg.1815 and 657324.3.peg.1849 and 657324.3.peg.1850

35. isopentadecanoyl-1-acylglycerol-3-phosphate O-acyltransferase (ACOAAGPATI15), EC 2.3.1.51
   1-isopentadecanoyl-sn-glycerol 3-phosphate (13-methyl-tetradecanoyl, iso-C15) + fa3coa,Iso-C15:0 CoA Isopentadecanoyl-CoA => CoA + H+ + 1,2-diisopentadecanoyl-sn-glycerol 3-phosphate (13-methyl-tetradecanoyl, iso-C15)  (cytosol)
   Genes: 657324.3.peg.1685 or 657324.3.peg.240

36. isopentadecanoyl-phosphatidate cytidylyltransferase (DASYNI15), EC 2.7.7.41
   CTP + H+ + 1,2-diisopentadecanoyl-sn-glycerol 3-phosphate (13-methyl-tetradecanoyl, iso-C15) => CDP-1,2-diisopentadecanoylglycerol (13-methyl-tetradecanoyl, iso-C15) + Diphosphate  (cytosol)
   Genes: 657324.3.peg.1871

37. isopentadecanoyl-CDPdiacylglycerolsn-glycerol-3-phosphate 3-phosphatidyltransferase (PGSAI15), EC 2.7.8.5
   CDP-1,2-diisopentadecanoylglycerol (13-methyl-tetradecanoyl, iso-C15) + Glycerol 3-phosphate => CMP + H+ + Phosphatidylglycerophosphate (13-methyltetradecanoyl, iso-C15)  (cytosol)
   Genes: 657324.3.peg.1647

38. isopentadecanoyl-Phosphatidylglycerophosphate phosphohydrolase (PGPPI15), EC 3.1.3.27
   H2O + Phosphatidylglycerophosphate (13-methyltetradecanoyl, iso-C15) => Phosphatidylglycerol (13-methyltetradecanoyl, iso-C15) + phosphate  (cytosol)
   Genes: 657324.3.peg.2882

39. isopentadecanoyl-CDPdiacylglycerol-serine O-phosphatidyltransferase (PSSAI15), EC 2.7.8.8
   CDP-1,2-diisopentadecanoylglycerol (13-methyl-tetradecanoyl, iso-C15) + L-serine => CMP + H+ + Phosphatidylserine (13-methyl-tetradecanoyl, iso-C15)  (cytosol)
   Genes: 657324.3.peg.2537

40. isopentadecanoyl-glycerol-3-phosphate O-acyltransferase (G3PATI15), EC 2.3.1.15
   Glycerol 3-phosphate + H+ + fa3coa,Iso-C15:0 CoA Isopentadecanoyl-CoA => 1-isopentadecanoyl-sn-glycerol 3-phosphate (13-methyl-tetradecanoyl, iso-C15) + CoA  (cytosol)
   Genes: 657324.3.peg.1815 and 657324.3.peg.1849 and 657324.3.peg.1850

41. isoheptadecanoyl-1-acylglycerol-3-phosphate O-acyltransferase (ACOAAGPATI17), EC 2.3.1.51
   1-isoheptadecanoyl-sn-glycerol 3-phosphate (15-methyl-hexadecanoyl, iso-C17) + fa11coa, Iso-C17:0 CoA Isoheptadecanoyl-CoA => CoA + 1,2-diisoheptadecanoyl-sn-glycerol 3-phosphate (15-methyl-hexadecanoyl, iso-C17)  (cytosol)
   Genes: 657324.3.peg.1685 or 657324.3.peg.240

42. isoheptadecanoyl-phosphatidate cytidylyltransferase (DASYNI17), EC 2.7.7.41
   CTP + H+ + 1,2-diisoheptadecanoyl-sn-glycerol 3-phosphate (15-methyl-hexadecanoyl, iso-C17) => CDP-1,2-diisoheptadecanoylglycerol (15-methyl-hexadecanoyl, iso-C17) + Diphosphate  (cytosol)
   Genes: 657324.3.peg.1871

43. isoheptadecanoyl-CDPdiacylglycerolsn-glycerol-3-phosphate 3-phosphatidyltransferase (PGSAI17), EC 2.7.8.5
   CDP-1,2-diisoheptadecanoylglycerol (15-methyl-hexadecanoyl, iso-C17) + Glycerol 3-phosphate => CMP + H+ + Phosphatidylglycerophosphate (15-methyl-hexadecanoyl, iso-C17)  (cytosol)
   Genes: 657324.3.peg.1647

44. isoheptadecanoyl-Phosphatidylglycerophosphate phosphohydrolase (PGPPI17), EC 3.1.3.27
   H2O + Phosphatidylglycerophosphate (15-methyl-hexadecanoyl, iso-C17) => Phosphatidylglycerol (15-methyl-hexadecanoyl, iso-C17) + phosphate  (cytosol)
   Genes: 657324.3.peg.2882

45. isoheptadecanoyl-CDPdiacylglycerol-serine O-phosphatidyltransferase (PSSAI17), EC 2.7.8.8
   CDP-1,2-diisoheptadecanoylglycerol (15-methyl-hexadecanoyl, iso-C17) + L-serine => CMP + H+ + Phosphatidylserine (15-methyl-hexadecanoyl, iso-C17)  (cytosol)
   Genes: 657324.3.peg.2537

46. isoheptadecanoyl-glycerol-3-phosphate O-acyltransferase (G3PATI17), EC 2.3.1.15
   Glycerol 3-phosphate + fa11coa, Iso-C17:0 CoA Isoheptadecanoyl-CoA => 1-isoheptadecanoyl-sn-glycerol 3-phosphate (15-methyl-hexadecanoyl, iso-C17) + CoA  (cytosol)
   Genes: 657324.3.peg.1815 and 657324.3.peg.1849 and 657324.3.peg.1850

47. isohexadecanoyl-1-acylglycerol-3-phosphate O-acyltransferase (ACOAAGPATI16), EC 2.3.1.51
   1-isohexadecanoyl-sn-glycerol 3-phosphate (14-methyl-pentadecanoyl, iso-C16) + fa6coa,Iso-C16:0 CoA Isohexadecanoyl-CoA => CoA + H+ + 1,2-diisohexadecanoyl-sn-glycerol 3-phosphate (14-methyl-pentadecanoyl, iso-C16)  (cytosol)
   Genes: 657324.3.peg.1685 or 657324.3.peg.240

48. isohexadecanoyl-phosphatidate cytidylyltransferase (DASYNI16), EC 2.7.7.41
   CTP + H+ + 1,2-diisohexadecanoyl-sn-glycerol 3-phosphate (14-methyl-pentadecanoyl, iso-C16) => CDP-1,2-diisohexadecanoylglycerol (14-methyl-pentadecanoyl, iso-C16) + Diphosphate  (cytosol)
   Genes: 657324.3.peg.1871

49. isohexadecanoyl-CDPdiacylglycerolsn-glycerol-3-phosphate 3-phosphatidyltransferase (PGSAI16), EC 2.7.8.5
   CDP-1,2-diisohexadecanoylglycerol (14-methyl-pentadecanoyl, iso-C16) + Glycerol 3-phosphate => CMP + H+ + Phosphatidylglycerophosphate (14-methylpentadecanoyl, iso-C16)  (cytosol)
   Genes: 657324.3.peg.1647

50. isohexadecanoyl-Phosphatidylglycerophosphate phosphohydrolase (PGPPI16), EC 3.1.3.27
   H2O + Phosphatidylglycerophosphate (14-methylpentadecanoyl, iso-C16) => Phosphatidylglycerol (14-methylpentadecanoyl, iso-C16) + phosphate  (cytosol)
   Genes: 657324.3.peg.2882

51. isohexadecanoyl-CDPdiacylglycerol-serine O-phosphatidyltransferase (PSSAI16), EC 2.7.8.8
   CDP-1,2-diisohexadecanoylglycerol (14-methyl-pentadecanoyl, iso-C16) + L-serine => CMP + H+ + Phosphatidylserine (14-methyl-pentadecanoyl, iso-C16)  (cytosol)
   Genes: 657324.3.peg.2537

52. isohexadecanoyl-glycerol-3-phosphate O-acyltransferase (G3PATI16), EC 2.3.1.15
   Glycerol 3-phosphate + H+ + fa6coa,Iso-C16:0 CoA Isohexadecanoyl-CoA => 1-isohexadecanoyl-sn-glycerol 3-phosphate (14-methyl-pentadecanoyl, iso-C16) + CoA  (cytosol)
   Genes: 657324.3.peg.1815 and 657324.3.peg.1849 and 657324.3.peg.1850

53. anteisopentadecanoyl-1-acylglycerol-3-phosphate O-acyltransferase (ACOAAGPATAI15), EC 2.3.1.51
   1-anteisopentadecanoyl-sn-glycerol 3-phosphate (12-methyl-tetradecanoyl, anteiso-C15) + fa4coa,Anteiso-C15:0 CoA Anteisopentadecanoyl-CoA => CoA + H+ + 1,2-dianteisopentadecanoyl-sn-glycerol 3-phosphate (12-methyl-tetradecanoyl, anteiso-C15)  (cytosol)
   Genes: 657324.3.peg.1685 or 657324.3.peg.240

54. anteisopentadecanoyl-phosphatidate cytidylyltransferase (DASYNAI15), EC 2.7.7.41
   CTP + H+ + 1,2-dianteisopentadecanoyl-sn-glycerol 3-phosphate (12-methyl-tetradecanoyl, anteiso-C15) => CDP-1,2-dianteisopentadecanoylglycerol (12-methyl-tetradecanoyl, anteiso-C15) + Diphosphate  (cytosol)
   Genes: 657324.3.peg.1871

55. anteisopentadecanoyl-CDPdiacylglycerolsn-glycerol-3-phosphate 3-phosphatidyltransferase (PGSAAI15), EC 2.7.8.5
   CDP-1,2-dianteisopentadecanoylglycerol (12-methyl-tetradecanoyl, anteiso-C15) + Glycerol 3-phosphate => CMP + H+ + Phosphatidylglycerophosphate (12-methyl-tetradecanoyl, anteiso-C15)  (cytosol)
   Genes: 657324.3.peg.1647

56. anteisopentadecanoyl-Phosphatidylglycerophosphate phosphohydrolase (PGPPAI15), EC 3.1.3.27
   H2O + Phosphatidylglycerophosphate (12-methyl-tetradecanoyl, anteiso-C15) => Phosphatidylglycerol (12-methyl-tetradecanoyl, anteiso-C15) + phosphate  (cytosol)
   Genes: 657324.3.peg.2882

57. anteisopentadecanoyl-CDPdiacylglycerol-serine O-phosphatidyltransferase (PSSAAI15), EC 2.7.8.8
   CDP-1,2-dianteisopentadecanoylglycerol (12-methyl-tetradecanoyl, anteiso-C15) + L-serine => CMP + H+ + Phosphatidylserine (12-methyl-tetradecanoyl, anteiso-C15)  (cytosol)
   Genes: 657324.3.peg.2537

58. anteisopentadecanoyl-glycerol-3-phosphate O-acyltransferase (G3PATAI15), EC 2.3.1.15
   fa4coa,Anteiso-C15:0 CoA Anteisopentadecanoyl-CoA + Glycerol 3-phosphate + H+ => 1-anteisopentadecanoyl-sn-glycerol 3-phosphate (12-methyl-tetradecanoyl, anteiso-C15) + CoA  (cytosol)
   Genes: 657324.3.peg.1815 and 657324.3.peg.1849 and 657324.3.peg.1850

59. anteisoheptadecanoyl-1-acylglycerol-3-phosphate O-acyltransferase (ACOAAGPATAI17), EC 2.3.1.51
   1-anteisoheptadecanoyl-sn-glycerol 3-phosphate (14-methyl-hexadecanoyl, anteiso-C17) + fa12coa,Anteiso-C17:0 CoA Anteisoheptadecanoyl-CoA => CoA + 1,2-dianteisoheptadecanoyl-sn-glycerol 3-phosphate (14-methyl-hexadecanoyl, anteiso-C17)  (cytosol)
   Genes: 657324.3.peg.1685 or 657324.3.peg.240

60. anteisoheptadecanoyl-phosphatidate cytidylyltransferase (DASYNAI17), EC 2.7.7.41
   CTP + H+ + 1,2-dianteisoheptadecanoyl-sn-glycerol 3-phosphate (14-methyl-hexadecanoyl, anteiso-C17) => CDP-1,2-dianteisoheptadecanoylglycerol (14-methyl-hexadecanoyl, anteiso-C17) + Diphosphate  (cytosol)
   Genes: 657324.3.peg.1871

61. anteisoheptadecanoyl-CDPdiacylglycerolsn-glycerol-3-phosphate 3-phosphatidyltransferase (PGSAAI17), EC 2.7.8.5
   CDP-1,2-dianteisoheptadecanoylglycerol (14-methyl-hexadecanoyl, anteiso-C17) + Glycerol 3-phosphate => CMP + H+ + Phosphatidylglycerophosphate (14-methyl-hexadecanoyl, anteiso-C17)  (cytosol)
   Genes: 657324.3.peg.1647

62. anteisoheptadecanoyl-Phosphatidylglycerophosphate phosphohydrolase (PGPPAI17), EC 3.1.3.27
   H2O + Phosphatidylglycerophosphate (14-methyl-hexadecanoyl, anteiso-C17) => Phosphatidylglycerol (14-methyl-hexadecanoyl, anteiso-C17) + phosphate  (cytosol)
   Genes: 657324.3.peg.2882

63. anteisoheptadecanoyl-CDPdiacylglycerol-serine O-phosphatidyltransferase (PSSAAI17), EC 2.7.8.8
   CDP-1,2-dianteisoheptadecanoylglycerol (14-methyl-hexadecanoyl, anteiso-C17) + L-serine => CMP + H+ + Phosphatidylserine (14-methyl-hexadecanoyl, anteiso-C17)  (cytosol)
   Genes: 657324.3.peg.2537

64. anteisoheptadecanoyl-glycerol-3-phosphate O-acyltransferase (G3PATAI17), EC 2.3.1.15
   fa12coa,Anteiso-C17:0 CoA Anteisoheptadecanoyl-CoA + Glycerol 3-phosphate => 1-anteisoheptadecanoyl-sn-glycerol 3-phosphate (14-methyl-hexadecanoyl, anteiso-C17) + CoA  (cytosol)
   Genes: 657324.3.peg.1815 and 657324.3.peg.1849 and 657324.3.peg.1850

65. Glycerophosphodiester Phosphodiesterase (Glycerophosphocholine) (GPDDA1), EC 3.1.4.2, 3.1.4.46
   sn-Glycero-3-phosphocholine + H2O => Choline + Glycerol 3-phosphate + H+  (cytosol)
   Genes: 657324.3.peg.2424 or 657324.3.peg.46

66. glycerol-3-phosphate acyltransferase (C12:0) (G3PAT120), EC 2.3.1.15
   Dodecanoyl-ACP (n-C12:0ACP) + Glycerol 3-phosphate => 1-acyl-sn-glycerol 3-phosphate(2-) + acyl carrier protein  (cytosol)
   Genes: 657324.3.peg.1815 and 657324.3.peg.1849 and 657324.3.peg.1850

67. 1-tetradecanoyl-sn-glycerol 3-phosphate O-acyltransferase (n-C12:0) (AGPAT120), EC 2.3.1.51
   1-acyl-sn-glycerol 3-phosphate(2-) + Dodecanoyl-ACP (n-C12:0ACP) => acyl carrier protein + 1,2-didodecanoyl-sn-glycerol 3-phosphate  (cytosol)
   Genes: 657324.3.peg.1685 or 657324.3.peg.240

68. CDP-diacylglycerol synthetase (n-C12:0) (DASYN120), EC 2.7.7.41
   CTP + H+ + 1,2-didodecanoyl-sn-glycerol 3-phosphate => CDP-1,2-didodecanoylglycerol + Diphosphate  (cytosol)
   Genes: 657324.3.peg.1871

69. Phosphatidylglycerol synthase (n-C12:0) (PGSA120), EC 2.7.8.5
   CDP-1,2-didodecanoylglycerol + Glycerol 3-phosphate => CMP + H+ + Phosphatidylglycerophosphate (didodecanoyl, n-C12:0)  (cytosol)
   Genes: 657324.3.peg.1647